Pathway: Tryptophan metabolism - Tyto alba (Barn owl)
KEGG pathway tala00380
Organism: Tyto alba (Barn owl) (Eukaryotes > Animals > Birds > Strigiformes)
Genes are placed on KEGG's reference pathway by orthology. The organism may not use every step.
Class: Metabolism > Amino acid metabolism

[Tryptophan metabolism, tryptophan => kynurenine => 2-aminomuconate (module M00038, complete in this genome)]
1. L-Tryptophan => L-Formylkynurenine. L-Tryptophan + Oxygen <=> L-Formylkynurenine (R00678, EC 1.13.11.11, 1.13.11.52). Catalysed by tryptophan 2,3-dioxygenase: TDO2 (104357708); indoleamine 2,3-dioxygenase: IDO2 (116959097).
2. L-Formylkynurenine => L-Kynurenine. L-Formylkynurenine + H2O <=> Formate + L-Kynurenine (R01959, EC 3.5.1.9). Catalysed by arylformamidase: AFMID (116961720).
3. L-Kynurenine => 3-Hydroxy-L-kynurenine. L-Kynurenine + Oxygen + NADPH + H+ <=> 3-Hydroxy-L-kynurenine + NADP+ + H2O (R01960, EC 1.14.13.9). Catalysed by kynurenine 3-monooxygenase: KMO (104364895).
4. 3-Hydroxy-L-kynurenine => 3-Hydroxyanthranilate. 3-Hydroxy-L-kynurenine + H2O <=> 3-Hydroxyanthranilate + L-Alanine (R02668, EC 3.7.1.3). Catalysed by kynureninase: KYNU (104362629).
5. 3-Hydroxyanthranilate => 2-Amino-3-carboxymuconate semialdehyde. 3-Hydroxyanthranilate + Oxygen <=> 2-Amino-3-carboxymuconate semialdehyde (R02665, EC 1.13.11.6). Catalysed by 3-hydroxyanthranilate 3,4-dioxygenase: HAAO (104357638).
6. 2-Amino-3-carboxymuconate semialdehyde => 2-Aminomuconate semialdehyde. 2-Amino-3-carboxymuconate semialdehyde <=> 2-Aminomuconate semialdehyde + CO2 (R04323, EC 4.1.1.45). Catalysed by aminocarboxymuconate-semialdehyde decarboxylase: ACMSD (104363893).
7. 2-Aminomuconate semialdehyde => 2-Aminomuconate. 2-Aminomuconate semialdehyde + NAD+ + H2O <=> 2-Aminomuconate + H+ + NADH (R03889, EC 1.2.1.32). Catalysed by aminomuconate-semialdehyde dehydrogenase: ALDH8A1 (104361117).

[Melatonin biosynthesis, animals, tryptophan => serotonin => melatonin (module M00037, complete in this genome)]
1. L-Tryptophan => 5-Hydroxy-L-tryptophan. Tetrahydrobiopterin + L-Tryptophan + Oxygen <=> 5-Hydroxy-L-tryptophan + Dihydrobiopterin + H2O (R01814, EC 1.14.16.4). Catalysed by tryptophan 5-monooxygenase: TPH1 (104356202), TPH2 (104369069).
2. 5-Hydroxy-L-tryptophan => Serotonin. 5-Hydroxy-L-tryptophan <=> Serotonin + CO2 (R02701, EC 4.1.1.28). Catalysed by aromatic-L-amino-acid/L-tryptophan decarboxylase: DDC (104359894).
3. Serotonin => N-Acetylserotonin. Acetyl-CoA + Serotonin <=> CoA + N-Acetylserotonin (R02911, EC 2.3.1.87). Catalysed by arylalkylamine N-acetyltransferase: AANAT (116964028).
4. N-Acetylserotonin => Melatonin. S-Adenosyl-L-methionine + N-Acetylserotonin <=> S-Adenosyl-L-homocysteine + Melatonin (R03130, EC 2.1.1.4). Catalysed by acetylserotonin O-methyltransferase: ASMT (104365399).

[Further reactions]
  L-Tryptophan => Tryptamine. L-Tryptophan <=> Tryptamine + CO2 (R00685, EC 4.1.1.105, 4.1.1.28). Catalysed by aromatic-L-amino-acid/L-tryptophan decarboxylase: DDC.
  3-Hydroxyanthranilate => Cinnavalininate. 2 3-Hydroxyanthranilate + 4 Oxygen <=> Cinnavalininate + 2 Superoxide + 2 Hydrogen peroxide + 2 H+ (R02670, EC 1.11.1.6). Catalysed by catalase: CAT (104363211).
  Indole-3-acetaldehyde => Indole-3-acetate. Indole-3-acetaldehyde + NAD+ + H2O <=> Indole-3-acetate + NADH + H+ (R02678, EC 1.2.1.3). Catalysed by aldehyde dehydrogenase (NAD+): 104367462, 104367463, ALDH2 (104368500), ALDH16A1 (116964693); aldehyde dehydrogenase family 9 member A1: ALDH9A1 (104368445); aldehyde dehydrogenase family 7 member A1: ALDH7A1 (104360643).
  L-Tryptophan => Indolepyruvate. L-Tryptophan + H2O + Oxygen <=> Indolepyruvate + Ammonia + Hydrogen peroxide (R00677, EC 1.4.3.2). Catalysed by L-amino-acid oxidase: IL4I1 (104364431).
  L-Formylkynurenine => Formylanthranilate. L-Formylkynurenine + H2O <=> Formylanthranilate + L-Alanine (R03936, EC 3.7.1.3). Catalysed by kynureninase: KYNU.
  Formylanthranilate => Anthranilate. Formylanthranilate + H2O <=> Formate + Anthranilate (R00988, EC 3.5.1.9). Catalysed by arylformamidase: AFMID.
  L-Kynurenine => Anthranilate. L-Kynurenine + H2O <=> Anthranilate + L-Alanine (R00987, EC 3.7.1.3). Catalysed by kynureninase: KYNU.
  L-Kynurenine => 4-(2-Aminophenyl)-2,4-dioxobutanoate. L-Kynurenine + 2-Oxoglutarate <=> 4-(2-Aminophenyl)-2,4-dioxobutanoate + L-Glutamate (R01956, EC 2.6.1.7). Catalysed by kynurenine---oxoglutarate transaminase / cysteine-S-conjugate beta-lyase / glutamine---phenylpyruvate transaminase: KYAT3 (104360577), KYAT1 (104365839); kynurenine/2-aminoadipate aminotransferase: AADAT (104368964).
  3-Hydroxy-L-kynurenine => 4-(2-Amino-3-hydroxyphenyl)-2,4-dioxobutanoate. 3-Hydroxy-L-kynurenine + 2-Oxoglutarate <=> 4-(2-Amino-3-hydroxyphenyl)-2,4-dioxobutanoate + L-Glutamate (R04171, EC 2.6.1.7). Catalysed by kynurenine---oxoglutarate transaminase / cysteine-S-conjugate beta-lyase / glutamine---phenylpyruvate transaminase: KYAT3, KYAT1; kynurenine/2-aminoadipate aminotransferase: AADAT.
  3-Hydroxykynurenamine => 4,8-Dihydroxyquinoline. 3-Hydroxykynurenamine + Oxygen <=> 4,8-Dihydroxyquinoline + Ammonia + Hydrogen peroxide (R04907, EC 1.4.3.4). Catalysed by monoamine oxidase: 104364021, 104364022.
  2-Oxoadipate => Glutaryl-CoA. 2-Oxoadipate + CoA + NAD+ <=> Glutaryl-CoA + CO2 + NADH + H+ (R01933, EC 1.2.1.-). Catalysed by dihydrolipoyl dehydrogenase: DLD (104364932); 2-oxoglutarate dehydrogenase E2 component (dihydrolipoamide succinyltransferase): DLST (104367067); 2-oxoadipate dehydrogenase E1 component: DHTKD1 (104359434).
  Glutaryl-CoA => Crotonoyl-CoA. Glutaryl-CoA + Electron-transferring flavoprotein <=> Crotonoyl-CoA + Reduced electron-transferring flavoprotein + CO2 (R02488, EC 1.3.8.6). Catalysed by glutaryl-CoA dehydrogenase: GCDH (116963484).
  Crotonoyl-CoA => (S)-3-Hydroxybutanoyl-CoA. (S)-3-Hydroxybutanoyl-CoA <=> Crotonoyl-CoA + H2O (R03026, EC 4.2.1.17). Catalysed by enoyl-CoA hydratase: ECHS1 (116960098); enoyl-CoA hydratase / 3-hydroxyacyl-CoA dehydrogenase / 3,2-trans-enoyl-CoA isomerase: EHHADH (104358391); enoyl-CoA hydratase / long-chain 3-hydroxyacyl-CoA dehydrogenase: HADHA (104358376).
  (S)-3-Hydroxybutanoyl-CoA => Acetoacetyl-CoA. (S)-3-Hydroxybutanoyl-CoA + NAD+ <=> Acetoacetyl-CoA + NADH + H+ (R01975, EC 1.1.1.35). Catalysed by 3-hydroxyacyl-CoA dehydrogenase: HADH (104357710); enoyl-CoA hydratase / 3-hydroxyacyl-CoA dehydrogenase / 3,2-trans-enoyl-CoA isomerase: EHHADH.
  Acetoacetyl-CoA => Acetyl-CoA. 2 Acetyl-CoA <=> CoA + Acetoacetyl-CoA (R00238, EC 2.3.1.9). Catalysed by acetyl-CoA C-acetyltransferase: ACAT2 (104356014), ACAT1 (104356949).
  5-Hydroxy-L-tryptophan => 5-Hydroxy-N-formylkynurenine. 5-Hydroxy-L-tryptophan + Oxygen <=> 5-Hydroxy-N-formylkynurenine (R02702, EC 1.13.11.52). Catalysed by indoleamine 2,3-dioxygenase: IDO2.
  5-Hydroxy-N-formylkynurenine => 5-Hydroxykynurenine. 5-Hydroxy-N-formylkynurenine + H2O <=> 5-Hydroxykynurenine + Formate (R04911, EC 3.5.1.9). Catalysed by arylformamidase: AFMID.
  5-Hydroxykynurenine => 5-Hydroxykynurenamine. 5-Hydroxykynurenamine + CO2 <=> 5-Hydroxykynurenine (R04909, EC 4.1.1.28). Catalysed by aromatic-L-amino-acid/L-tryptophan decarboxylase: DDC.
  5-Hydroxykynurenamine => 4,6-Dihydroxyquinoline. 5-Hydroxykynurenamine + H2O + Oxygen <=> 4,6-Dihydroxyquinoline + Ammonia + Hydrogen peroxide + H2O (R04908, EC 1.4.3.4). Catalysed by monoamine oxidase: 104364021, 104364022.
  Serotonin => 5-Hydroxyindoleacetaldehyde. Serotonin + H2O + Oxygen <=> 5-Hydroxyindoleacetaldehyde + Ammonia + Hydrogen peroxide (R02908, EC 1.4.3.4). Catalysed by monoamine oxidase: 104364021, 104364022.
  5-Hydroxyindoleacetaldehyde => 5-Hydroxyindoleacetate. 5-Hydroxyindoleacetaldehyde + NAD+ + H2O <=> 5-Hydroxyindoleacetate + H+ + NADH (R04903, EC 1.2.1.3). Catalysed by aldehyde dehydrogenase (NAD+): 104367462, 104367463, ALDH2, ALDH16A1; aldehyde dehydrogenase family 9 member A1: ALDH9A1; aldehyde dehydrogenase family 7 member A1: ALDH7A1.
  5-Hydroxyindoleacetate => 5-Methoxyindoleacetate. S-Adenosyl-L-methionine + 5-Hydroxyindoleacetate <=> S-Adenosyl-L-homocysteine + 5-Methoxyindoleacetate (R04905, EC 2.1.1.4). Catalysed by acetylserotonin O-methyltransferase: ASMT.
  5-Hydroxyindoleacetaldehyde => 5-Hydroxyindoleacetate. 5-Hydroxyindoleacetaldehyde + Oxygen + H2O <=> 5-Hydroxyindoleacetate + Hydrogen peroxide (R04904, EC 1.2.3.1). Catalysed by aldehyde oxidase: 104368060.
  Serotonin => Formyl-5-hydroxykynurenamine. Serotonin + Oxygen <=> Formyl-5-hydroxykynurenamine (R02909, EC 1.13.11.52). Catalysed by indoleamine 2,3-dioxygenase: IDO2.
  Melatonin => Formyl-N-acetyl-5-methoxykynurenamine. Melatonin + Oxygen <=> Formyl-N-acetyl-5-methoxykynurenamine (R03628, EC 1.13.11.52). Catalysed by indoleamine 2,3-dioxygenase: IDO2.
  Melatonin => 6-Hydroxymelatonin. Melatonin + [Reduced NADPH---hemoprotein reductase] + Oxygen <=> 6-Hydroxymelatonin + [Oxidized NADPH---hemoprotein reductase] + H2O (R03629, EC 1.14.14.1). Catalysed by cytochrome P450 family 1 subfamily B1: 104365716.
  Tryptamine => Indole-3-acetaldehyde. Tryptamine + H2O + Oxygen <=> Indole-3-acetaldehyde + Ammonia + Hydrogen peroxide (R02173, EC 1.4.3.4). Catalysed by monoamine oxidase: 104364021, 104364022.

[Modules complete in this genome]
  Melatonin biosynthesis, animals, tryptophan => serotonin => melatonin (M00037)
  Tryptophan metabolism, tryptophan => kynurenine => 2-aminomuconate (M00038)
